Clusters of the STRING functional association network
Organism: Dictyostelium purpureum
Each line gives the genes, then the name.

F0Z7D6_DICPU, F0Z7G6_DICPU, F0ZE93_DICPU, F0ZK91_DICPU, F0ZKF4_DICPU, F0ZKX2_DICPU, F0ZX49_DICPU, F1A3R8_DICPU, F1A3R9_DICPU, F1A4A8_DICPU, F1A563_DICPU, F1A5U0_DICPU -> Superoxide dismutase activity, and DJ-1/PfpI
F0ZK91_DICPU, F0ZKF4_DICPU, F0ZX49_DICPU, F1A3R9_DICPU, F1A563_DICPU, F1A5U0_DICPU -> Copper/zinc superoxide dismutase (SODC), and DJ-1/PfpI
F0Z619_DICPU, F0ZG02_DICPU, F0ZG46_DICPU, F0ZKR4_DICPU, F0ZWV0_DICPU, F1A584_DICPU -> Mixed, incl. Aldo/keto reductase family, and Lactone metabolic process
DHKH, F0ZMP2_DICPU, DHKJ, DHKF, F1A423_DICPU -> Nonaspanin (TM9SF), and Cellular hyperosmotic response
F0Z7Y2_DICPU, F0Z8C2_DICPU, F0Z8W0_DICPU, F0Z8Y8_DICPU, F0ZAI6_DICPU, F0ZAM6_DICPU, F0ZAV8_DICPU, F0ZBW0_DICPU, F0ZBW1_DICPU, F0ZCH7_DICPU, F0ZE04_DICPU, F0ZE15_DICPU, F0ZE16_DICPU, F0ZEP5_DICPU, F0ZEV7_DICPU, F0ZFQ6_DICPU, F0ZGL1_DICPU, F0ZGN7_DICPU, F0ZGV5_DICPU, F0ZHM0_DICPU, F0ZKD1_DICPU, F0ZLN8_DICPU, F0ZLW4_DICPU, F0ZMB9_DICPU, F0ZNC0_DICPU, F0ZNT9_DICPU, F0ZRI4_DICPU, F0ZRS1_DICPU, F0ZRU1_DICPU, F0ZSI1_DICPU, F0ZT33_DICPU, F0ZT51_DICPU, F0ZUS2_DICPU, F0ZWW6_DICPU, F0ZWX3_DICPU, F0ZWZ0_DICPU, F0ZZ30_DICPU, F0ZZ40_DICPU, F0ZZZ5_DICPU, F1A0G4_DICPU, F1A0N2_DICPU, F1A134_DICPU, F1A273_DICPU, F1A2H6_DICPU, F1A2Y6_DICPU, F1A428_DICPU, F1A558_DICPU -> Protein processing in endoplasmic reticulum, and Signal peptide processing
F0ZAM6_DICPU, F0ZAV8_DICPU, F0ZE04_DICPU, F0ZEP5_DICPU, F0ZFQ6_DICPU, F0ZGL1_DICPU, F0ZGN7_DICPU, F0ZGV5_DICPU, F0ZHM0_DICPU, F0ZKD1_DICPU, F0ZLW4_DICPU, F0ZNC0_DICPU, F0ZNT9_DICPU, F0ZRI4_DICPU, F0ZRS1_DICPU, F0ZT33_DICPU, F0ZUS2_DICPU, F0ZWX3_DICPU, F0ZZ40_DICPU, F1A134_DICPU, F1A2Y6_DICPU, F1A428_DICPU, F1A558_DICPU -> Oligosaccharyltransferase complex, and Protein export
F0ZAV8_DICPU, F0ZE04_DICPU, F0ZGL1_DICPU, F0ZGV5_DICPU, F0ZHM0_DICPU, F0ZKD1_DICPU, F0ZLW4_DICPU, F0ZNC0_DICPU, F0ZRI4_DICPU, F0ZRS1_DICPU, F0ZT33_DICPU, F0ZUS2_DICPU, F0ZWX3_DICPU, F0ZZ40_DICPU, F1A134_DICPU, F1A2Y6_DICPU, F1A428_DICPU, F1A558_DICPU -> Oligosaccharyltransferase complex, and Post-translational protein targeting to membrane, translocation
F0ZAV8_DICPU, F0ZGL1_DICPU, F0ZGV5_DICPU, F0ZHM0_DICPU, F0ZZ40_DICPU, F1A2Y6_DICPU -> Oligosaccharyltransferase complex
F0ZKD1_DICPU, F0ZRS1_DICPU, F0ZT33_DICPU, F0ZUS2_DICPU, F1A134_DICPU -> Post-translational protein targeting to membrane, translocation
F0Z7Y2_DICPU, F0Z8C2_DICPU, F0Z8W0_DICPU, F0Z8Y8_DICPU, F0ZAI6_DICPU, F0ZBW0_DICPU, F0ZBW1_DICPU, F0ZE15_DICPU, F0ZE16_DICPU, F0ZEV7_DICPU, F0ZLN8_DICPU, F0ZMB9_DICPU, F0ZRU1_DICPU, F0ZSI1_DICPU, F0ZT51_DICPU, F0ZWW6_DICPU, F0ZWZ0_DICPU, F0ZZ30_DICPU, F0ZZZ5_DICPU, F1A0G4_DICPU, F1A0N2_DICPU, F1A273_DICPU, F1A2H6_DICPU -> Protein disulfide isomerase activity, and N-glycan trimming in the ER and Calnexin/Calreticulin cycle
F0Z7Y2_DICPU, F0Z8Y8_DICPU, F0ZAI6_DICPU, F0ZBW0_DICPU, F0ZBW1_DICPU, F0ZE15_DICPU, F0ZE16_DICPU, F0ZEV7_DICPU, F0ZLN8_DICPU, F0ZMB9_DICPU, F0ZRU1_DICPU, F0ZSI1_DICPU, F0ZT51_DICPU, F0ZWW6_DICPU, F0ZWZ0_DICPU, F1A0N2_DICPU, F1A273_DICPU, F1A2H6_DICPU -> Protein disulfide isomerase activity, and N-glycan trimming in the ER and Calnexin/Calreticulin cycle
F0ZAI6_DICPU, F0ZBW0_DICPU, F0ZBW1_DICPU, F0ZE15_DICPU, F0ZEV7_DICPU, F0ZMB9_DICPU, F0ZRU1_DICPU, F1A0N2_DICPU, F1A273_DICPU, F1A2H6_DICPU -> Mixed, incl. Disulphide isomerase, and Calreticulin family
F0ZBW0_DICPU, F0ZBW1_DICPU, F0ZMB9_DICPU, F1A0N2_DICPU, F1A2H6_DICPU -> Calreticulin family, and Hsp90 protein
F0Z8Y8_DICPU, F0ZSI1_DICPU, F0ZT51_DICPU, F0ZWW6_DICPU, F0ZWZ0_DICPU -> Glucosidase activity, and Glycosyl transferase family 8
F0Z845_DICPU, F0ZBC3_DICPU, F0ZCS7_DICPU, F0ZFR6_DICPU, F0ZGC1_DICPU, F0ZH75_DICPU, F0ZM58_DICPU, F0ZMD9_DICPU, F0ZN27_DICPU, F0ZNI9_DICPU, F0ZT11_DICPU, F0ZVG6_DICPU, F0ZW78_DICPU, F1A0R6_DICPU, F1A6A4_DICPU -> Protein insertion into ER membrane by stop-transfer membrane-anchor sequence, and Endoplasmic reticulum calcium ion homeostasis
F0ZFR6_DICPU, F0ZH75_DICPU, F0ZNI9_DICPU, F0ZT11_DICPU, F0ZVG6_DICPU -> EMC complex
F0Z845_DICPU, F0ZBC3_DICPU, F0ZCS7_DICPU, F0ZGC1_DICPU, F0ZMD9_DICPU -> Endoplasmic reticulum calcium ion homeostasis, and Protein insertion into ER membrane
F0Z708_DICPU, F0ZPF9_DICPU, ArsA, F0ZUT5_DICPU, F1A1P1_DICPU, F1A663_DICPU -> Mixed, incl. Post-translational protein targeting to endoplasmic reticulum membrane, and Tube development
F0Z9T3_DICPU, F0ZBI9_DICPU, F0ZGZ0_DICPU, F0ZR43_DICPU, F0ZUI6_DICPU, F0ZYB8_DICPU, F0ZYK3_DICPU -> Mixed, incl. HIT domain, and Regulation of DNA-templated transcription, initiation
F0Z6R4_DICPU, F0Z7V9_DICPU, F0Z8K5_DICPU, F0Z943_DICPU, F0Z9H3_DICPU, F0ZER9_DICPU, F0ZGX1_DICPU, F0ZH76_DICPU, F0ZJ06_DICPU, F0ZL23_DICPU, F0ZLW7_DICPU, F0ZMR6_DICPU, F0ZPV4_DICPU, F0ZQH3_DICPU, F0ZRC9_DICPU, F0ZRY7_DICPU, F0ZSB1_DICPU, F0ZT10_DICPU, F0ZTS6_DICPU, F0ZUB8_DICPU, F0ZVN6_DICPU, F0ZW14_DICPU, F0ZWQ9_DICPU, F0ZX97_DICPU, F0ZXR6_DICPU, F0ZY11_DICPU, F0ZYF3_DICPU, F0ZYK5_DICPU, F0ZZF4_DICPU, F0ZZH8_DICPU, F0ZZQ2_DICPU, F1A0B4_DICPU, F1A1E2_DICPU, F1A1G6_DICPU, F1A1Q5_DICPU, F1A1Z9_DICPU, F1A2Z1_DICPU, F1A4K1_DICPU -> Mixed, incl. Endoribonuclease complex, and Mitochondrial RNA processing
F0Z6R4_DICPU, F0Z7V9_DICPU, F0Z8K5_DICPU, F0Z9H3_DICPU, F0ZGX1_DICPU, F0ZL23_DICPU, F0ZLW7_DICPU, F0ZMR6_DICPU, F0ZQH3_DICPU, F0ZRC9_DICPU, F0ZRY7_DICPU, F0ZUB8_DICPU, F0ZVN6_DICPU, F0ZW14_DICPU, F0ZX97_DICPU, F0ZXR6_DICPU, F0ZY11_DICPU, F0ZYK5_DICPU, F0ZZQ2_DICPU, F1A1E2_DICPU, F1A1G6_DICPU, F1A1Q5_DICPU, F1A2Z1_DICPU, F1A4K1_DICPU -> Endoribonuclease complex, and Rpp14/Pop5 family
F0Z6R4_DICPU, F0Z8K5_DICPU, F0ZGX1_DICPU, F0ZL23_DICPU, F0ZLW7_DICPU, F0ZQH3_DICPU, F0ZRC9_DICPU, F0ZUB8_DICPU, F0ZVN6_DICPU, F0ZW14_DICPU, F1A1E2_DICPU, F1A1G6_DICPU, F1A1Q5_DICPU, F1A2Z1_DICPU, F1A4K1_DICPU -> Ribonuclease P complex, and Alba
F0Z6R4_DICPU, F0ZL23_DICPU, F0ZRC9_DICPU, F0ZUB8_DICPU, F1A1E2_DICPU -> Ribonuclease P activity
F0Z8K5_DICPU, F0ZLW7_DICPU, F0ZQH3_DICPU, F1A1G6_DICPU, F1A1Q5_DICPU, F1A4K1_DICPU -> Ribonuclease P subunit, Rpr2/Snm1/Rpp21, and Pentacotripeptide-repeat region of PRORP
F0Z7V9_DICPU, F0ZMR6_DICPU, F0ZXR6_DICPU, F0ZYK5_DICPU, F0ZZQ2_DICPU -> Mixed, incl. Box C/D RNA processing, and U3 small nucleolar RNA-associated protein 4
F0Z943_DICPU, F0ZER9_DICPU, F0ZH76_DICPU, F0ZJ06_DICPU, F0ZPV4_DICPU, F0ZSB1_DICPU, F0ZT10_DICPU, F0ZWQ9_DICPU, F0ZZF4_DICPU, F0ZZH8_DICPU, F1A0B4_DICPU, F1A1Z9_DICPU -> Mixed, incl. tRNA 3-trailer cleavage, and Hexokinase activity
F0Z943_DICPU, F0ZER9_DICPU, F0ZPV4_DICPU, F0ZT10_DICPU, F0ZZF4_DICPU, F0ZZH8_DICPU -> tRNA 3-trailer cleavage, and Single-stranded DNA endodeoxyribonuclease activity
F0ZET6_DICPU, F0ZHJ9_DICPU, F0ZHV4_DICPU, F0ZKN4_DICPU, F0ZP51_DICPU, F0ZPY9_DICPU, F0ZQN2_DICPU, F0ZST8_DICPU, F0ZTW2_DICPU, F0ZVH6_DICPU, F0ZWQ8_DICPU, F0ZXP7_DICPU, F0ZXV1_DICPU, F1A286_DICPU -> Mixed, incl. Ion gated channel activity, and SAC3/GANP family
F0ZKN4_DICPU, F0ZVH6_DICPU, F0ZWQ8_DICPU, F0ZXP7_DICPU, F0ZXV1_DICPU -> SAC3/GANP family, and Transcription export complex 2
F0ZET6_DICPU, F0ZHJ9_DICPU, F0ZHV4_DICPU, F0ZPY9_DICPU, F0ZST8_DICPU -> MJ1316 RNA cyclic group end recognition domain, and PLAC8 family
F0Z6A6_DICPU, F0Z6I2_DICPU, F0Z6I3_DICPU, F0Z6N8_DICPU, F0Z6T0_DICPU, F0Z6Z2_DICPU, F0Z7A2_DICPU, F0Z7X5_DICPU, F0Z805_DICPU, F0Z829_DICPU, F0Z833_DICPU, F0Z834_DICPU, F0Z8I3_DICPU, F0Z8Y4_DICPU, F0Z936_DICPU, F0Z9L8_DICPU, F0Z9N4_DICPU, F0Z9N5_DICPU, F0ZAB0_DICPU, F0ZAY0_DICPU, F0ZB87_DICPU, F0ZB88_DICPU, F0ZBT5_DICPU, F0ZCC2_DICPU, F0ZCD8_DICPU, F0ZCW6_DICPU, F0ZEJ6_DICPU, F0ZG20_DICPU, F0ZG80_DICPU, F0ZIA2_DICPU, F0ZIR8_DICPU, F0ZIW6_DICPU, F0ZJ11_DICPU, F0ZJZ7_DICPU, F0ZK30_DICPU, F0ZK31_DICPU, F0ZK32_DICPU, F0ZK35_DICPU, F0ZMY9_DICPU, F0ZNL5_DICPU, F0ZNN6_DICPU, F0ZQH1_DICPU, F0ZQP7_DICPU, F0ZR42_DICPU, F0ZRF4_DICPU, F0ZS70_DICPU, F0ZTB5_DICPU, F0ZWC3_DICPU, F0ZXK6_DICPU, F0ZXT5_DICPU, F0ZZ69_DICPU, F0ZZQ1_DICPU, F1A125_DICPU, F1A1T7_DICPU, F1A2B7_DICPU, F1A2M3_DICPU, F1A2Y3_DICPU, F1A313_DICPU -> Transcriptional Regulation by E2F6, and Methylated histone binding
F0Z6I2_DICPU, F0Z6I3_DICPU, F0Z6N8_DICPU, F0Z6T0_DICPU, F0Z6Z2_DICPU, F0Z7X5_DICPU, F0Z805_DICPU, F0Z829_DICPU, F0Z833_DICPU, F0Z834_DICPU, F0Z8I3_DICPU, F0Z8Y4_DICPU, F0Z936_DICPU, F0Z9L8_DICPU, F0Z9N4_DICPU, F0Z9N5_DICPU, F0ZAB0_DICPU, F0ZAY0_DICPU, F0ZB87_DICPU, F0ZB88_DICPU, F0ZBT5_DICPU, F0ZCC2_DICPU, F0ZCD8_DICPU, F0ZCW6_DICPU, F0ZG80_DICPU, F0ZIR8_DICPU, F0ZIW6_DICPU, F0ZJ11_DICPU, F0ZJZ7_DICPU, F0ZK30_DICPU, F0ZK31_DICPU, F0ZK32_DICPU, F0ZK35_DICPU, F0ZMY9_DICPU, F0ZNL5_DICPU, F0ZNN6_DICPU, F0ZQH1_DICPU, F0ZQP7_DICPU, F0ZR42_DICPU, F0ZRF4_DICPU, F0ZS70_DICPU, F0ZTB5_DICPU, F0ZWC3_DICPU, F0ZXK6_DICPU, F0ZXT5_DICPU, F0ZZ69_DICPU, F0ZZQ1_DICPU, F1A1T7_DICPU, F1A2B7_DICPU, F1A2M3_DICPU, F1A2Y3_DICPU, F1A313_DICPU -> Transcriptional Regulation by E2F6, and Methylated histone binding
F0Z6I2_DICPU, F0Z6I3_DICPU, F0Z6N8_DICPU, F0Z6T0_DICPU, F0Z6Z2_DICPU, F0Z7X5_DICPU, F0Z805_DICPU, F0Z829_DICPU, F0Z833_DICPU, F0Z834_DICPU, F0Z8I3_DICPU, F0Z8Y4_DICPU, F0Z936_DICPU, F0Z9L8_DICPU, F0Z9N4_DICPU, F0Z9N5_DICPU, F0ZAB0_DICPU, F0ZB87_DICPU, F0ZB88_DICPU, F0ZBT5_DICPU, F0ZCC2_DICPU, F0ZCD8_DICPU, F0ZCW6_DICPU, F0ZG80_DICPU, F0ZIR8_DICPU, F0ZIW6_DICPU, F0ZJ11_DICPU, F0ZK30_DICPU, F0ZK31_DICPU, F0ZK32_DICPU, F0ZK35_DICPU, F0ZMY9_DICPU, F0ZNL5_DICPU, F0ZNN6_DICPU, F0ZQH1_DICPU, F0ZQP7_DICPU, F0ZR42_DICPU, F0ZRF4_DICPU, F0ZS70_DICPU, F0ZTB5_DICPU, F0ZXK6_DICPU, F0ZZ69_DICPU, F0ZZQ1_DICPU, F1A1T7_DICPU, F1A2B7_DICPU, F1A2M3_DICPU -> Transcriptional Regulation by E2F6, and Methylated histone binding
F0Z6I2_DICPU, F0Z6I3_DICPU, F0Z6N8_DICPU, F0Z6T0_DICPU, F0Z6Z2_DICPU, F0Z7X5_DICPU, F0Z805_DICPU, F0Z829_DICPU, F0Z833_DICPU, F0Z834_DICPU, F0Z8I3_DICPU, F0Z8Y4_DICPU, F0Z936_DICPU, F0Z9L8_DICPU, F0Z9N5_DICPU, F0ZB87_DICPU, F0ZB88_DICPU, F0ZBT5_DICPU, F0ZCC2_DICPU, F0ZCD8_DICPU, F0ZCW6_DICPU, F0ZG80_DICPU, F0ZIR8_DICPU, F0ZJ11_DICPU, F0ZK30_DICPU, F0ZK31_DICPU, F0ZK32_DICPU, F0ZK35_DICPU, F0ZMY9_DICPU, F0ZNL5_DICPU, F0ZQP7_DICPU, F0ZR42_DICPU, F0ZS70_DICPU, F0ZTB5_DICPU, F0ZXK6_DICPU, F0ZZ69_DICPU, F0ZZQ1_DICPU, F1A1T7_DICPU, F1A2B7_DICPU, F1A2M3_DICPU -> Transcriptional Regulation by E2F6, and Methylated histone binding
F0Z6I2_DICPU, F0Z6I3_DICPU, F0Z6N8_DICPU, F0Z6Z2_DICPU, F0Z7X5_DICPU, F0Z805_DICPU, F0Z829_DICPU, F0Z833_DICPU, F0Z834_DICPU, F0Z8I3_DICPU, F0Z936_DICPU, F0Z9L8_DICPU, F0Z9N5_DICPU, F0ZB87_DICPU, F0ZBT5_DICPU, F0ZCC2_DICPU, F0ZCW6_DICPU, F0ZIR8_DICPU, F0ZJ11_DICPU, F0ZK30_DICPU, F0ZK31_DICPU, F0ZK32_DICPU, F0ZK35_DICPU, F0ZMY9_DICPU, F0ZQP7_DICPU, F0ZR42_DICPU, F0ZS70_DICPU, F0ZTB5_DICPU, F0ZXK6_DICPU, F0ZZ69_DICPU, F0ZZQ1_DICPU, F1A1T7_DICPU, F1A2B7_DICPU, F1A2M3_DICPU -> Transcriptional Regulation by E2F6, and Methylated histone binding
F0Z6I2_DICPU, F0Z6N8_DICPU, F0Z6Z2_DICPU, F0Z7X5_DICPU, F0Z805_DICPU, F0Z833_DICPU, F0Z834_DICPU, F0Z8I3_DICPU, F0Z9N5_DICPU, F0ZB87_DICPU, F0ZBT5_DICPU, F0ZCC2_DICPU, F0ZCW6_DICPU, F0ZIR8_DICPU, F0ZJ11_DICPU, F0ZK30_DICPU, F0ZK31_DICPU, F0ZK32_DICPU, F0ZK35_DICPU, F0ZQP7_DICPU, F0ZR42_DICPU, F0ZTB5_DICPU, F0ZXK6_DICPU, F0ZZ69_DICPU, F0ZZQ1_DICPU, F1A1T7_DICPU, F1A2B7_DICPU, F1A2M3_DICPU -> Transcriptional Regulation by E2F6, and Methylated histone binding
F0Z6I2_DICPU, F0Z6N8_DICPU, F0Z7X5_DICPU, F0Z805_DICPU, F0Z833_DICPU, F0Z834_DICPU, F0Z8I3_DICPU, F0ZB87_DICPU, F0ZBT5_DICPU, F0ZCC2_DICPU, F0ZJ11_DICPU, F0ZK30_DICPU, F0ZK31_DICPU, F0ZK32_DICPU, F0ZK35_DICPU, F0ZR42_DICPU, F0ZTB5_DICPU, F0ZXK6_DICPU, F0ZZ69_DICPU, F0ZZQ1_DICPU, F1A2B7_DICPU, F1A2M3_DICPU -> Transcriptional Regulation by E2F6, and Methylated histone binding
F0Z6I2_DICPU, F0Z6N8_DICPU, F0Z7X5_DICPU, F0Z805_DICPU, F0Z834_DICPU, F0ZBT5_DICPU, F0ZCC2_DICPU, F0ZJ11_DICPU, F0ZK30_DICPU, F0ZK31_DICPU, F0ZK32_DICPU, F0ZTB5_DICPU, F0ZXK6_DICPU, F0ZZ69_DICPU, F1A2B7_DICPU, F1A2M3_DICPU -> Mixed, incl. PRC1 complex, and Methylated histone binding
F0Z6I2_DICPU, F0Z6N8_DICPU, F0Z7X5_DICPU, F0Z834_DICPU, F0ZBT5_DICPU, F0ZCC2_DICPU, F0ZK30_DICPU, F0ZK31_DICPU, F0ZK32_DICPU, F0ZXK6_DICPU, F0ZZ69_DICPU -> PRC1 complex, and Methylated histone binding
F0Z6N8_DICPU, F0ZBT5_DICPU, F0ZCC2_DICPU, F0ZK31_DICPU, F0ZK32_DICPU -> PRC1 complex, and Methylated histone binding
